C5-Branched dibasic acid metabolism - Paracoccus tegillarcae
KEGG pathway paro00660
Organism: Paracoccus tegillarcae (Prokaryotes > Bacteria > Alphaproteobacteria > Paracoccus)
The steps and any description are KEGG's general ones. This genome's genes are matched to them by orthology.
Class: Metabolism > Carbohydrate metabolism

Isoleucine biosynthesis, pyruvate => 2-oxobutanoate (module M00535, partly present)
Step 1: Pyruvate => (R)-2-Methylmalate. Reaction R07399. No gene is listed for this step.
Step 2: (R)-2-Methylmalate <=> 2-Methylmaleate. (R)-2-Methylmalate <=> 2-Methylmaleate + H2O (R03896, EC 4.2.1.35). Catalysed by 3-isopropylmalate/(R)-2-methylmalate dehydratase large subunit: leuC (CUV01_10590); 3-isopropylmalate/(R)-2-methylmalate dehydratase small subunit: leuD (CUV01_10580).
Step 3: 2-Methylmaleate <=> D-erythro-3-Methylmalate. 2-Methylmaleate + H2O <=> D-erythro-3-Methylmalate (R03898, EC 4.2.1.35). Catalysed by 3-isopropylmalate/(R)-2-methylmalate dehydratase large subunit: leuC; 3-isopropylmalate/(R)-2-methylmalate dehydratase small subunit: leuD.
Step 4: D-erythro-3-Methylmalate <=> 2-Oxobutanoate. 2-Oxobutanoate + CO2 + NADH + H+ <=> D-erythro-3-Methylmalate + NAD+ (R00994, EC 1.1.1.85). Catalysed by 3-isopropylmalate dehydrogenase: leuB (CUV01_07360).

Further reactions
Pyruvate => Parapyruvate. Parapyruvate <=> 2 Pyruvate (R00008, EC 4.1.3.17). Catalysed by 4-hydroxy-4-methyl-2-oxoglutarate aldolase: ligK (CUV01_03960).
Pyruvate => (S)-2-Acetolactate. (S)-2-Acetolactate + CO2 <=> 2 Pyruvate (R00226, EC 2.2.1.6). Catalysed by acetolactate synthase I/II/III large subunit: CUV01_00745, CUV01_04925, CUV01_14685; acetolactate synthase I/III small subunit: CUV01_14680.
Propanoyl-CoA + Glyoxylate <=> L-erythro-3-Methylmalyl-CoA (R00934, EC 4.1.3.24). Catalysed by malyl-CoA/(S)-citramalyl-CoA lyase: CUV01_10870.
L-erythro-3-Methylmalyl-CoA <=> 2-Methylfumaryl-CoA. L-erythro-3-Methylmalyl-CoA <=> 2-Methylfumaryl-CoA + H2O (R05076, EC 4.2.1.148). Catalysed by 2-methylfumaryl-CoA hydratase: CUV01_17705.
Itaconate <=> Itaconyl-CoA. ATP + Itaconate + CoA <=> ADP + Orthophosphate + Itaconyl-CoA (R02404, EC 6.2.1.5). Catalysed by succinyl-CoA synthetase alpha subunit: CUV01_17745; succinyl-CoA synthetase beta subunit: CUV01_17740.
(3S)-Citramalyl-CoA <=> Pyruvate. (3S)-Citramalyl-CoA <=> Acetyl-CoA + Pyruvate (R00237, EC 4.1.3.25). Catalysed by malyl-CoA/(S)-citramalyl-CoA lyase: CUV01_10870.
